Organism: Pandoraea anhela. Proteins placed by automatic annotation (unreviewed entries).

Sub-pathway: UDP from UMP (UMPK route)
Step 1 of 1: UMP kinase (EC 2.7.4.22). Genes: pyrH (PAN31108_02887, A0A5E4VV69)
  UMP + ATP = UDP + ADP [RHEA:24400]

Sub-pathway: CTP from UDP
Step 2 of 2: CTP synthase (glutamine hydrolyzing) (EC 6.3.4.2). Genes: pyrG (PAN31108_01674, A0A5E4TZQ9)
  UTP + L-glutamine + ATP + H2O = CTP + L-glutamate + ADP + phosphate + 2 H(+) [RHEA:26426]
  L-glutamine + H2O = L-glutamate + NH4(+) [RHEA:15889]
  UTP + NH4(+) + ATP = CTP + ADP + phosphate + 2 H(+) [RHEA:16597]

Pathway: CTP biosynthesis via de novo pathway (pyrimidine metabolism) in Pandoraea anhela.
